One subsystem of EMBL GEMs Alkaliphilus metalliredigens QYMF, a genome-scale metabolic model of Alkaliphilus metalliredigens QYMF: 4 reactions and 12 genes.
The model file names no subsystems; reactions are grouped by the subsystem or pathway that their identifiers have in BiGG, VMH, KEGG or MetaCyc, so a group may be only a fragment of its pathway.

1. CODH/Acetyl-CoA synthase (Wood-Ljundahl)
   CO2 + CoA + H+ + Ferredoxin (reduced form 4:2) + Methylcorrinoid iron sulfur protein => Acetyl-CoA + H2O + Ferredoxin (oxidized form 4:2) + Corrinoid Iron sulfur protein  (cytosol)
   Genes: WP_012063158.1 and WP_012063159.1 and WP_012063166.1 and WP_012063167.1 and WP_012063168.1 and WP_012063170.1 and WP_012063172.1 and WP_012063173.1

2. Methyltetrahydrofolate:corrinoid/iron-sulfur protein methyltransferase (MeTr)
   5-Methyltetrahydrofolate + Corrinoid Iron sulfur protein <=> 5,6,7,8-Tetrahydrofolate + Methylcorrinoid iron sulfur protein  (cytosol)
   Genes: WP_012063169.1

3. 5,10-methylenetetrahydrofolate reductase (Ferredoxin) Electron bifurcating
   H+ + 5,10-Methylenetetrahydrofolate + 2 NADH + Ferredoxin (oxidized form 4:2) <=> 5-Methyltetrahydrofolate + 2 NAD+ + Ferredoxin (reduced form 4:2)  (cytosol)
   Genes: WP_012063163.1 and WP_012063164.1

4. Formate Dehydrogenase(Ferredoxin dependent)
   CO2 + H+ + Ferredoxin (reduced form 4:2) => Formate + Ferredoxin (oxidized form 4:2)  (cytosol)
   Genes: WP_083761062.1

Subsystem: Wood Ljungadhl Pathway